Gluconeogenesis in Christiangramia fulva

Class: Carbohydrate biosynthesis. Proteins placed by automatic annotation (unreviewed entries).

Member: pyruvate, water dikinase (EC 2.7.9.2). Genes: C7S20_07380 (A0A2R3Z4B2)
  pyruvate + ATP + H2O = phosphoenolpyruvate + AMP + phosphate + 2 H(+) [RHEA:11364]
Member: glucose-6-phosphate isomerase (EC 5.3.1.9). Genes: pgi (C7S20_06585, A0A2R3Z3Y4)
  alpha-D-glucose 6-phosphate = beta-D-fructose 6-phosphate [RHEA:11816]
Member: triose-phosphate isomerase (EC 5.3.1.1). Genes: tpiA (C7S20_09985, A0A2R3ZAT8)
  D-glyceraldehyde 3-phosphate = dihydroxyacetone phosphate [RHEA:18585]
Member: phosphoenolpyruvate carboxykinase (ATP) (EC 4.1.1.49). Genes: pckA (C7S20_08070, A0A2R3Z4P1)
  oxaloacetate + ATP = phosphoenolpyruvate + ADP + CO2 [RHEA:18617]
